One subsystem of Gut microbiome atlas model msp_0863, a genome-scale metabolic model of unclassified Lachnospiraceae (metagenomic species pangenome msp_0863): 8 reactions.
The model file names no subsystems; reactions are grouped by the subsystem or pathway that their identifiers have in BiGG, VMH, KEGG or MetaCyc, so a group may be only a fragment of its pathway.

1. Taurocholate amidohydrolase, EC 3.5.1.24
   H2O + Taurocholate ⇌ Taurine + Cholate  (cytosol)

2. chenodeoxycholoyltaurine amidohydrolase, EC 3.5.1.24, 3.5.1.74
   H2O + Taurochenodeoxycholate ⇌ Taurine + Chenodiol  (cytosol)

3. Glycochenodeoxycholate amidohydrolase, EC 3.5.1.24
   H2O + Glycochenodeoxycholate ⇌ Glycine + Chenodiol  (cytosol)

4. Glycocholate amidohydrolase, EC 3.5.1.24
   H2O + Glycocholate ⇌ Glycine + Cholate  (cytosol)

5. 3alpha,7alpha-Dihydroxy-5beta-cholestane:NAD+ oxidoreductase, EC 1.1.1.50, 1.1.1.53
   NADH + H+ + 7alpha-Hydroxy-5beta-cholestan-3-one → NAD + 5beta-Cholestane-3alpha,7alpha-diol  (cytosol)

6. 3alpha,7alpha-Dihydroxy-5beta-cholestane:NADP+ oxidoreductase, EC 1.1.1.50, 1.1.1.53
   NADPH + H+ + 7alpha-Hydroxy-5beta-cholestan-3-one → NADP + 5beta-Cholestane-3alpha,7alpha-diol  (cytosol)

7. 3alpha,7alpha,12alpha-Trihydroxy-5beta-cholestane:NAD+, EC 1.1.1.50, 1.1.1.53
   NADH + H+ + 7alpha,12alpha-Dihydroxy-5beta-cholestan-3-one → NAD + 3alpha,7alpha,12alpha-Trihydroxycoprostane  (cytosol)

8. 3alpha,7alpha,12alpha-Trihydroxy-5beta-cholestane:NADP+, EC 1.1.1.50, 1.1.1.53
   NADPH + H+ + 7alpha,12alpha-Dihydroxy-5beta-cholestan-3-one → NADP + 3alpha,7alpha,12alpha-Trihydroxycoprostane  (cytosol)

Subsystem: Primary bile acid biosynthesis